Gut microbiome atlas model msp_0767: genome-scale metabolic model of unclassified Tyzzerella (metagenomic species pangenome msp_0767)
An automatically built model of a metagenomic species pangenome from the Human Gut Microbiome Atlas. It has no gene rules.

The model has 1612 reactions, 1588 metabolites and 0 genes. Metabolites by compartment: cytosol 1437, boundary 150, extracellularC 1.
The model file names no subsystems; reactions are grouped by the subsystem or pathway that their identifiers have in BiGG, VMH, KEGG or MetaCyc, so a group may be only a fragment of its pathway.

Subsystems (reactions, genes):
- Reactions with no subsystem: 483, 0
- Transport: 161, 0
- Exchange and demand reactions: 141, 0
- Purine metabolism: 60, 0
- Pyrimidine metabolism: 43, 0
- Fatty acid biosynthesis: 28, 0
- Arginine and proline metabolism: 27, 0
- Glycolysis / Gluconeogenesis: 25, 0
- Galactose metabolism: 25, 0
- Cysteine and methionine metabolism: 24, 0
- Glycine, serine and threonine metabolism: 21, 0
- Porphyrin and chlorophyll metabolism: 20, 0
- Starch and sucrose metabolism: 18, 0
- Glycerophospholipid metabolism: 18, 0
- Aminoacyl-tRNA biosynthesis: 18, 0
- Lysine biosynthesis: 17, 0
- Phenylalanine, tyrosine and tryptophan biosynthesis: 17, 0
- Amino sugar and nucleotide sugar metabolism: 16, 0
- Nicotinate and nicotinamide metabolism: 15, 0
- Glycerolipid metabolism: 15, 0
- Alanine, aspartate and glutamate metabolism: 14, 0
- Pentose and glucuronate interconversions: 14, 0
- Fructose and mannose metabolism: 14, 0
- Pentose phosphate pathway: 14, 0
- Tyrosine metabolism: 14, 0
- Terpenoid backbone biosynthesis: 13, 0
- Valine, leucine and isoleucine biosynthesis: 12, 0
- Pantothenate and CoA biosynthesis: 11, 0
- Pyruvate metabolism: 11, 0
- One carbon pool by folate: 10, 0
- Drug metabolism - other enzymes: 10, 0
- Phenylalanine metabolism: 9, 0
- Thiamine metabolism: 9, 0
- Ubiquinone and other terpenoid-quinone biosynthesis: 9, 0
- Propanoate metabolism: 9, 0
- Histidine metabolism: 9, 0
- Vitamin B6 metabolism: 8, 0
- Glyoxylate and dicarboxylate metabolism: 8, 0
- Lipopolysaccharide biosynthesis: 8, 0
- Peptidoglycan biosynthesis: 8, 0
- Methane metabolism: 7, 0
- Riboflavin metabolism: 7, 0
- Butanoate metabolism: 7, 0
- Selenocompound metabolism: 7, 0
- Nitrogen metabolism: 6, 0
- Tryptophan metabolism: 6, 0
- Benzoate degradation: 6, 0
- Chloroalkane and chloroalkene degradation: 6, 0
- Streptomycin biosynthesis: 5, 0
- Citrate cycle (TCA cycle): 5, 0
- Sulfur metabolism: 5, 0
- Folate biosynthesis: 5, 0
- Valine, leucine and isoleucine degradation: 5, 0
- Sphingolipid metabolism: 5, 0
- Carbon fixation in photosynthetic organisms: 4, 0
- D-Glutamine and D-glutamate metabolism: 4, 0
- Phosphonate and phosphinate metabolism: 4, 0
- Primary bile acid biosynthesis: 4, 0
- D-Alanine metabolism: 3, 0
- Lysine degradation: 3, 0
- Glutathione metabolism: 3, 0
- Biotin metabolism: 3, 0
- Ascorbate and aldarate metabolism: 3, 0
- Fatty Acid Degradation: 3, 0
- Inositol phosphate metabolism: 3, 0
- alpha-Linolenic acid metabolism: 3, 0
- Nitrotoluene degradation: 3, 0
- Drug metabolism - cytochrome P450: 3, 0
- Taurine and hypotaurine metabolism: 2, 0
- Synthesis and degradation of ketone bodies: 2, 0
- beta-Alanine metabolism: 2, 0
- Cyanoamino acid metabolism: 2, 0
- Caprolactam degradation: 2, 0
- Phenylpropanoid biosynthesis: 2, 0
- Butirosin and neomycin biosynthesis: 2, 0
- Limonene and pinene degradation: 2, 0
- Biosynthesis of vancomycin group antibiotics: 2, 0
- Naphthalene degradation: 2, 0
- Metabolism of xenobiotics by cytochrome P450: 2, 0
- adenosylcobalamin biosynthesis II (aerobic): 2, 0
- Ether lipid metabolism: 2, 0
- Retinol metabolism: 2, 0
- (aminomethyl)phosphonate degradation: 1, 0
- pyruvate fermentation to acetate and lactate I: 1, 0
- superoxide radicals degradation: 1, 0
- Carbon fixation pathways in prokaryotes: 1, 0
- S-methyl-5-thio-alpha-D-ribose 1-phosphate degradation II: 1, 0
- sorbitol biosynthesis II: 1, 0
- beta-alanine biosynthesis II: 1, 0
- glycerol degradation V: 1, 0
- choline-O-sulfate degradation: 1, 0
- superpathway of (Kdo)2-lipid A biosynthesis: 1, 0
- succinoglycan biosynthesis: 1, 0
- sedoheptulose bisphosphate bypass: 1, 0
- C5-Branched dibasic acid metabolism: 1, 0
- L-lysine biosynthesis I: 1, 0
- superpathway of seleno-compound metabolism: 1, 0
- Steroid hormone biosynthesis: 1, 0
- D-Arginine and D-ornithine metabolism: 1, 0
- lactose degradation II: 1, 0
- galactitol degradation: 1, 0
- Aminobenzoate degradation: 1, 0
- Styrene degradation: 1, 0
- poly(ribitol phosphate) wall teichoic acid biosynthesis I (B. subtilis): 1, 0
- Polyketide sugar unit biosynthesis: 1, 0
- Biosynthesis of ansamycins: 1, 0
- Bisphenol degradation: 1, 0
- colanic acid building blocks biosynthesis: 1, 0
- glycine betaine biosynthesis IV (from glycine): 1, 0
- kojibiose degradation: 1, 0
- oxalate degradation II: 1, 0
- long-chain fatty acid activation: 1, 0
- hydrogen oxidation II (aerobic, NAD): 1, 0
- N-Glycan biosynthesis: 1, 0
- Glycosphingolipid biosynthesis - ganglio series: 1, 0
- Penicillin and cephalosporin biosynthesis: 1, 0
- hydrogen oxidation III (anaerobic, NADP): 1, 0
- UREA CYCLE: 1, 0
- vancomycin resistance I: 1, 0
- Biosynthesis of unsaturated fatty acids: 1, 0
- Lipoic acid metabolism: 1, 0
- enterobacterial common antigen biosynthesis: 1, 0
- superpathway of cytosolic glycolysis (plants), pyruvate dehydrogenase and TCA cycle: 1, 0
- superpathway of branched chain amino acid biosynthesis: 1, 0
- spermine and spermidine degradation I: 1, 0
- superpathway of phospholipid biosynthesis I (bacteria): 1, 0
- Flavone and flavonol biosynthesis: 1, 0
- 1,5-anhydrofructose degradation: 1, 0
- sulfide oxidation III (persulfide dioxygenase): 1, 0
- ketogluconate metabolism: 1, 0
- ATP biosynthesis: 1, 0
- L-leucine degradation I: 1, 0

Biomass reaction Biomass_Bacteria: 54.613 H2O + 59.98 ATP + 0.001787 NAD + 4.5e-05 NADH + 0.000335 NADPH + 0.000112 NADP + 0.000168 CoA + 0.01128 NH3 + 0.000223 FAD + 0.000223 Pyridoxal phosphate + 0.000223 S-Adenosyl-L-methionine + 0.000279 Acetyl-CoA + 0.2557 L-Glutamate + 0.000223 Heme + 0.003008 Mn2+ + 0.5953 Glycine + 0.003008 Zn2+ + 0.4991 L-Alanine + 0.2091 GTP + 0.3334 L-Lysine + 0.2342 L-Aspartate + 0.000223 GSH + 0.00376 Sulfate + 0.2874 L-Arginine + 0.1298 CTP + 0.2557 L-Glutamine + 0.2097 L-Serine + 0.000223 TPP + 0.003008 Cu2+ + 0.1493 L-Methionine + 0.1401 UTP + 0.004512 Ca2+ + 0.05523 L-Tryptophan + 0.18 L-Phenylalanine + 0.134 L-Tyrosine + 3.1e-05 Malonyl-CoA + 9.8e-05 Succinyl-CoA + 0.08899 L-Cysteine + 0.000223 Tetrahydrofolate + 0.004512 Cl- + 0.4378 L-Leucine + 0.02481 dATP + 0.03327 Putrescine + 0.0921 L-Histidine + 0.000223 5-10-Methylenetetrahydrofolate + 0.2148 L-Proline + 0.2342 L-Asparagine + 0.003008 Co2+ + 0.4119 L-Valine + 0.2465 L-Threonine + 0.000223 10-Formyltetrahydrofolate + 0.000223 Chorismate + 0.000223 Riboflavin + 0.02561 dGTP + 0.007519 Mg + 0.006744 Spermidine + 0.2823 L-Isoleucine + 0.000223 5-Methyltetrahydrofolate + 0.02561 dCTP + 0.02481 TTP + 0.000223 Siroheme + 5.5e-05 Bactoprenyl diphosphate + 0.006767 Fe2+ + 0.006767 fe3 + 0.001345 two linked disacharide tripeptide murein units (uncrosslinked, middle of chain) + 0.000605 two disacharide linked murein units, tripeptide crosslinked tetrapeptide (A2pm->D-ala) (middle of chain) + 0.005381 two linked disacharide tetrapeptide murein units (uncrosslinked, middle of chain) + 0.005448 two disacharide linked murein units, tetrapeptide corsslinked tetrapeptide (A2pm->D-ala) (middle of chain) + 0.000673 three disacharide linked murein units (tetrapeptide crosslinked tetrapeptide (A2pm->D-ala) & tetrapeptide corsslinked tetrapeptide (A2pm->D-ala)) (middle of chain) => 59.81 ADP + 58.8062 Phosphate + 0.7498 PPi + 59.81 H+ + Biomass